# Multi-process regulation > SnRK1-kinase regulatory system > SnRK1 protein kinase complex

Organism: Davidia involucrata
Source: MapMan bin assignment (PLAZA 5.0)

Multi-process regulation > SnRK1-kinase regulatory system > SnRK1 protein kinase complex > catalytic subunit alpha (4):
- Dinv10660
- Dinv12593
- Dinv38749
- Dinv33789

Multi-process regulation > SnRK1-kinase regulatory system > SnRK1 protein kinase complex > regulatory subunit beta (6):
- Dinv04398
- Dinv10715
- Dinv21297
- Dinv26605
- Dinv29352
- Dinv34694

Multi-process regulation > SnRK1-kinase regulatory system > SnRK1 protein kinase complex > regulatory subunit gamma (3):
Dinv34211, Dinv42052, Dinv11166

Multi-process regulation > SnRK1-kinase regulatory system > SnRK1 protein kinase complex > regulatory subunit betagamma (4):
Dinv30776, Dinv40303, Dinv13702, Dinv44400

Identifier: 27.3.1
Parent bin: Multi-process regulation > SnRK1-kinase regulatory system
Child terms with annotated genes: Multi-process regulation > SnRK1-kinase regulatory system > SnRK1 protein kinase complex > catalytic subunit alpha (4); Multi-process regulation > SnRK1-kinase regulatory system > SnRK1 protein kinase complex > regulatory subunit beta (6); Multi-process regulation > SnRK1-kinase regulatory system > SnRK1 protein kinase complex > regulatory subunit gamma (3); Multi-process regulation > SnRK1-kinase regulatory system > SnRK1 protein kinase complex > regulatory subunit betagamma (4)
